Organism: Zea mays Ms71
Source: MaizeGDB_E2P2_Ms71 E2P2 pathway table (computationally predicted pathway/genome database)

Reaction steps:
1. a 2,3,4-saturated fatty acid + coenzyme A + ATP => a 2,3,4-saturated fatty acyl CoA + diphosphate + AMP (EC 6.2.1)
   no enzyme is linked to this step in the database
2. a 2,3,4-saturated fatty acyl CoA + dioxygen => a (2E)-2-enoyl-CoA + hydrogen peroxide (EC 1.3.3.6)
   enzyme: acyl-CoA oxidase, encoded by Zm00035ab017600, Zm00035ab017610, Zm00035ab085730, Zm00035ab085740, Zm00035ab127150, Zm00035ab152580, Zm00035ab172580, Zm00035ab175220, Zm00035ab269980, Zm00035ab292910, Zm00035ab390060, Zm00035ab393770, Zm00035ab462510
3. a (2E)-2-enoyl-CoA + H2O <=> a 2,3,4-saturated (3S)-3-hydroxyacyl-CoA (EC 4.2.1.17)
   enzyme: enoyl-CoA hydratase, encoded by Zm00035ab023500, Zm00035ab119390, Zm00035ab119540, Zm00035ab119570, Zm00035ab210260, Zm00035ab245540, Zm00035ab245550, Zm00035ab258430, Zm00035ab258440, Zm00035ab296750, Zm00035ab331410, Zm00035ab353570
4. a 2,3,4-saturated (3S)-3-hydroxyacyl-CoA + NAD+ <=> a 2,3,4-saturated 3-oxoacyl-CoA + NADH + H+ (EC 1.1.1.35)
   enzyme: 3-hydroxyacyl-CoA dehydrogenase, encoded by Zm00035ab210260, Zm00035ab245540, Zm00035ab245550, Zm00035ab296750, Zm00035ab353570, Zm00035ab383310
5. a 2,3,4-saturated 3-oxoacyl-CoA + coenzyme A => a 2,3,4-saturated fatty acyl CoA + acetyl-CoA (EC 2.3.1.16)
   enzyme: acetyl-CoA C-acyltransferase, encoded by Zm00035ab060980, Zm00035ab180710, Zm00035ab229470, Zm00035ab238680, Zm00035ab245650, Zm00035ab269150, Zm00035ab360000

Genes (33): Zm00035ab017600, Zm00035ab017610, Zm00035ab085730, Zm00035ab085740, Zm00035ab127150, Zm00035ab152580, Zm00035ab172580, Zm00035ab175220, Zm00035ab269980, Zm00035ab292910, Zm00035ab390060, Zm00035ab393770, Zm00035ab462510, Zm00035ab023500, Zm00035ab119390, Zm00035ab119540, Zm00035ab119570, Zm00035ab210260, Zm00035ab245540, Zm00035ab245550, Zm00035ab258430, Zm00035ab258440, Zm00035ab296750, Zm00035ab331410, Zm00035ab353570, Zm00035ab383310, Zm00035ab060980, Zm00035ab180710, Zm00035ab229470, Zm00035ab238680, Zm00035ab245650, Zm00035ab269150, Zm00035ab360000

Pathway name: fatty acid β-oxidation II (peroxisome)

Identifier: PWY-5136
Synonyms: fatty acid β-oxidation II (plants)
Pathway class: Fatty Acid Degradation
Part of: superpathway of glyoxylate cycle and fatty acid degradation
Linked pathways: a (2E)-2-enoyl-CoA -> fatty acid β-oxidation III (unsaturated, odd number); a 2,3,4-saturated (3S)-3-hydroxyacyl-CoA -> unsaturated, even numbered fatty acid β-oxidation
Evidence in the reference record: computational

Summary (from the reference record of this pathway):
The major site for fatty acid β-oxidation in animal cells is the mitochondrion. In plant cells, on the other side, the major sites are the peroxisome and glyoxysome (a specialized peroxisome found only in germinating seeds). The mitochondrion is also active, but is most likely reponsible only for degradation of branched-chain fatty acids. Another major difference lies in the structure of the enzymes. In animal mitochondria each enzyme of β-oxidation is a separate soluble protein. In contrast, plant peroxisomes and glyoxysomes contain multifunctional proteins (MFP) that catalyze multiple steps of the pathway. The main biochemical difference between the animal and bacterial β-oxidation pathway (see fatty acid β-oxidation I (generic)) and the plant peroxisomal counterpart lies in the first step, which converts an acyl-CoA to a (2E)-2-enoyl-CoA. In bacteria or animal mitochondria, this reaction is catalyzed by acyl-CoA dehydrogenase. The electrons removed by the oxidation pass through the respiratory chain to oxygen, generating water as the final product. In plant peroxisomes, this reaction is catalyzed by short-chain acyl-CoA oxidase. The electrons pass directly to oxygen and produce hydrogen peroxide, which is immediately cleaved by peroxisomal catalases. It is still debated whether fatty acids are activated to acyl-CoAs prior or after their transportation into peroxisomes. Two peroxisomal acyl-CoA synthetases have been recently identified and characterized from Arabidopsis thaliana [PMID 12366803]. Both enzymes are able to activate the full spectrum of fatty acids naturally found in the seed, and both genes are strongly induced during seed germination. These observations suggest that the two peroxisomal enzymes are involved in the fatty acid β-oxidation pathway.
